Organism: Pacificibacter marinus. Proteins placed by automatic annotation (unreviewed entries).

Sub-pathway: 5-phospho-alpha-D-ribose 1-diphosphate from D-ribose 5-phosphate (route I)
Step 1 of 1: ribose-phosphate diphosphokinase (EC 2.7.6.1). Genes: prs (PAM7971_00106, A0A1Y5R9T9)
  D-ribose 5-phosphate + ATP = 5-phospho-alpha-D-ribose 1-diphosphate + AMP + H(+) [RHEA:15609]

Sub-pathway: 5-phospho-alpha-D-ribose 1-diphosphate from D-ribose 5-phosphate (route II)
Step 3 of 3: ribose 1,5-bisphosphate phosphokinase (EC 2.7.4.23). Genes: phnN (PAM7971_02880, A0A1Y5T5D4)
  alpha-D-ribose 1,5-bisphosphate + ATP = 5-phospho-alpha-D-ribose 1-diphosphate + ADP [RHEA:20109]

Not placed at a step:
Member: phosphopentomutase (EC 5.4.2.7). Genes: deoB (PAM7971_00194, A0A1Y5RBQ9)
  2-deoxy-alpha-D-ribose 1-phosphate = 2-deoxy-D-ribose 5-phosphate [RHEA:27658]
  alpha-D-ribose 1-phosphate = D-ribose 5-phosphate [RHEA:18793]

Pathway: 5-phospho-alpha-D-ribose 1-diphosphate biosynthesis (metabolic intermediate biosynthesis) in Pacificibacter marinus.
